Organism: Drosophila melanogaster

Function:
Seems to play a role in the formation and function of septate junctions. Septate junctions, which are the equivalent of vertebrates tight junctions, are characterized by regular arrays of transverse structures that span the intermembrane space and form a physical barrier to diffusion. Required for the blood-brain barrier formation.

Enzyme or complex: Coagulation factor V (Neurexin-4, Nrx-IV, UniProt Q9VTU5)